MapMan bin: RNA processing > RNA surveillance > exosome complex > EXO9 core complex > component RRP42
Species: Oryza brachyantha
Database: MapMan bin assignment (PLAZA 5.0)
Identifier: 16.4.1.1.3
Parent bin: RNA processing > RNA surveillance > exosome complex > EXO9 core complex

Genes assigned to this bin (1):
- LOC102701679 (exosome complex component RRP42)
